DTTP biosynthesis in Kribbella kalugense

Class: Pyrimidine metabolism. Proteins placed by automatic annotation (unreviewed entries).

Member: thymidylate synthase (EC 2.1.1.45). Genes: thyA (EV650_7501, A0A4R7ZEF9)
  dUMP + (6R)-5,10-methylene-5,6,7,8-tetrahydrofolate = 7,8-dihydrofolate + dTMP [RHEA:12104]
